Nucleotide Salvage Pathway in Streptomyces wuyuanensis CGMCC 4 7042
Subsystem of EMBL GEMs Streptomyces wuyuanensis CGMCC 4 7042, a genome-scale metabolic model of Streptomyces wuyuanensis CGMCC 4 7042. It holds 109 reactions and 74 genes.
The model file names no subsystems; reactions are grouped by the subsystem or pathway that their identifiers have in BiGG, VMH, KEGG or MetaCyc, so a group may be only a fragment of its pathway.

- 2',3'-Cyclic UMP + H2O => 3'-UMP + H+ in the periplasm. 2',3'-cyclic-nucleotide phosphodiesterase (UMP) (periplasm) (EC 3.1.4.16), encoded by BLT82_RS08210.
- 3'-UMP + H2O => Phosphate + Uridine in the periplasm. 3'-nucleotidase (UMP) (periplasm) (EC 3.1.3.6), encoded by BLT82_RS08210.
- 2',3'-Cyclic CMP + H2O => 3'-cmp + H+ in the periplasm. 2',3'-cyclic-nucleotide phosphodiesterase (CMP) (periplasm) (EC 3.1.4.16), encoded by BLT82_RS08210.
- 3'-cmp + H2O => Cytidine + Phosphate in the periplasm. 3'-nucleotidase (CMP) (periplasm) (EC 3.1.3.6), encoded by BLT82_RS08210.
- 2',3'-Cyclic AMP + H2O => 3'-AMP + H+ in the periplasm. 2',3'-cyclic-nucleotide phosphodiesterase (AMP) (periplasm) (EC 3.1.4.16), encoded by BLT82_RS08210.
- 3'-AMP + H2O => Adenosine + Phosphate in the periplasm. 3'-nucleotidase (AMP) (periplasm) (EC 3.1.3.6), encoded by BLT82_RS08210.
- 2',3'-Cyclic GMP + H2O => 3'-GMP + H+ in the periplasm. 2',3'-cyclic-nucleotide phosphodiesterase (GMP) (periplasm) (EC 3.1.4.16), encoded by BLT82_RS08210.
- 3'-GMP + H2O => Guanosine + Phosphate in the periplasm. 3'-nucleotidase (GMP) (periplasm) (EC 3.1.3.6), encoded by BLT82_RS08210.
- AMP + ATP <=> 2 ADP in the cytosol. Adenylate kinase (EC 2.7.4.3), encoded by BLT82_RS19030.
- AMP + GTP <=> ADP + GDP in the cytosol. Adentylate kinase (GTP) (EC 2.7.4.4), encoded by BLT82_RS19030.
- ATP => CAMP + Diphosphate in the cytosol. Adenylate cyclase (EC 4.6.1.1), encoded by BLT82_RS03660 or WP_093654299.1.
- CAMP + H2O => AMP + H+ in the cytosol. 3',5'-cyclic-nucleotide phosphodiesterase (EC 3.1.4.53), encoded by WP_093654963.1.
- ADPribose + H2O => AMP + 2 H+ + Alpha-D-Ribose 5-phosphate in the cytosol. ADPribose diphosphatase (EC 3.6.1.13), encoded by WP_093652460.1 or BLT82_RS11430 or BLT82_RS20925 or BLT82_RS28135 or BLT82_RS33785 or BLT82_RS33840 or BLT82_RS35500.
- 2 ATP + H+ => P1,P4-Bis(5'-adenosyl) tetraphosphate + Diphosphate in the cytosol. Ap4A synthetase (EC 2.7.7), encoded by lysX.
- P1,P4-Bis(5'-adenosyl) tetraphosphate + H2O => 2 ADP + 2 H+ in the cytosol. Ap4A hydrolase (EC 3.6.1.41), encoded by BLT82_RS00995 or BLT82_RS16740.
- ATP + H+ + H2O => ITP + Ammonium in the cytosol. ATP amine hydrolysis (spontaneous) (EC 3.5.4.18), spontaneous (no gene).
- AMP + ITP <=> ADP + IDP in the cytosol. Adentylate kinase (ITP), encoded by BLT82_RS19030.
- H2O + ITP => H+ + IDP + Phosphate in the cytosol. Nucleoside-triphosphatase (ITP) (EC 3.6.1.5), encoded by WP_093651967.1 or rsgA.
- H2O + ITP => H+ + IMP + Diphosphate in the cytosol. Nucleoside triphosphate pyrophosphorylase (itp) (EC 3.6.1.8), encoded by BLT82_RS17665 or rdgB.
- Cytosine + H+ + H2O => Ammonium + Uracil in the cytosol. Cytosine deaminase (EC 3.5.4.1), encoded by tadA or BLT82_RS19340 or BLT82_RS32940.
- 5-Phospho-alpha-D-ribose 1-diphosphate + Uracil => Diphosphate + UMP in the cytosol. Uracil phosphoribosyltransferase (EC 2.4.2.9), encoded by upp or pyrR.
- H2O + UMP => Phosphate + Uridine in the cytosol. 5'-nucleotidase (UMP) (EC 3.1.3.5), encoded by BLT82_RS08210 or BLT82_RS35100.
- ATP + Uridine => ADP + H+ + UMP in the cytosol. Uridine kinase  ATPUridine (EC 2.7.1.48), encoded by BLT82_RS01400.
- ATP + UMP <=> ADP + UDP in the cytosol. UMP kinase (EC 2.7.4.4), encoded by pyrH or cmk.
- GTP + Uridine => GDP + H+ + UMP in the cytosol. Uridine kinase (GTP:Uridine) (EC 2.7.1.48), encoded by BLT82_RS01400.
- ATP + CMP <=> ADP + CDP in the cytosol. Cytidylate kinase (CMP) (EC 2.7.4.25), encoded by cmk.
- ATP + CDP <=> ADP + CTP in the cytosol. Nucleoside-diphosphate kinase (ATP:CDP) (EC 2.7.4.6), encoded by ndk.
- CTP + H2O => CDP + H+ + Phosphate in the cytosol. Nucleoside-triphosphatase (CTP) (EC 3.6.1.5), encoded by WP_093651967.1 or rsgA.
- CDP + Reduced thioredoxin => DCDP + H2O + Oxidized thioredoxin in the cytosol. Ribonucleoside-diphosphate reductase (CDP) (EC 1.17.4.1), encoded by BLT82_RS00280 or BLT82_RS09210 or trxA or (BLT82_RS04980 and BLT82_RS04985).
- ATP + DCMP <=> ADP + DCDP in the cytosol. Cytidylate kinase (dCMP) (EC 2.7.4.25), encoded by cmk.
- ATP + DCDP <=> ADP + DCTP in the cytosol. Nucleoside-diphosphate kinase (ATP:dCDP) (EC 2.7.4.6), encoded by ndk.
- DCTP + H+ + H2O => DUTP + Ammonium in the cytosol. DCTP deaminase (EC 3.5.4.13), encoded by dcd.
- DUTP + H2O => DUMP + H+ + Diphosphate in the cytosol. DUTP diphosphatase (EC 3.6.1.23), encoded by dut or BLT82_RS17990.
- DUMP + H2O => Deoxyuridine + Phosphate in the cytosol. 5'-nucleotidase (dUMP) (EC 3.1.3.89), encoded by BLT82_RS08210 or BLT82_RS35100.
- ATP + Deoxyuridine => ADP + DUMP + H+ in the cytosol. Deoxyuridine kinase (ATP:Deoxyuridine) (EC 2.7.1.21), encoded by BLT82_RS00515.
- ATP + DUDP <=> ADP + DUTP in the cytosol. Nucleoside-diphosphate kinase (ATP:dUDP) (EC 2.7.4.6), encoded by ndk.
- DCTP + H2O => DCMP + H+ + Diphosphate in the cytosol. Nucleoside triphosphate pyrophosphorylase (dctp) (EC 3.6.1.65), encoded by WP_093652460.1 or BLT82_RS17665 or BLT82_RS17990 or BLT82_RS21715.
- DCMP + H2O => Deoxycytidine + Phosphate in the cytosol. 5'-nucleotidase (dCMP) (EC 3.1.3.89), encoded by BLT82_RS08210.
- Deoxycytidine + H+ + H2O => Deoxyuridine + Ammonium in the cytosol. Deoxycytidine deaminase (EC 3.5.4.5), encoded by BLT82_RS22070.
- CTP + H2O => CMP + H+ + Diphosphate in the cytosol. Nucleoside triphosphate pyrophosphorylase (ctp) (EC 3.6.1.8), encoded by WP_093652460.1 or BLT82_RS17665 or BLT82_RS21715.
- 2 GTP => 2 Diphosphate + Cyclic diguanosine monophosphate in the cytosol. Diguanylate cyclase, encoded by BLT82_RS03670 or BLT82_RS05310 or BLT82_RS09625 or BLT82_RS13230 or BLT82_RS16710 or WP_093655800.1 or cdgB or WP_093661326.1.
- GTP + 2 H2O => GMP + 2 H+ + 2 Phosphate in the cytosol. GTP diphosphohydrolase (EC 3.6.1.5), encoded by BLT82_RS24175.
- ATP + GMP <=> ADP + GDP in the cytosol. Guanylate kinase (GMP:ATP) (EC 2.7.4.8), encoded by gmk.
- GMP + H2O => Guanosine + Phosphate in the cytosol. 5'-nucleotidase (GMP) (EC 3.1.3.5), encoded by BLT82_RS08210.
- Guanosine + Phosphate <=> Guanine + Alpha-D-Ribose 1-phosphate in the cytosol. Purine-nucleoside phosphorylase (Guanosine) (EC 2.4.2.15), encoded by BLT82_RS03600.
- Guanine + H+ + H2O => Ammonium + Xanthine in the cytosol. Guanine deaminase (EC 3.5.4.3), encoded by BLT82_RS13605.
- Phosphate + Xanthosine <=> Alpha-D-Ribose 1-phosphate + Xanthine in the cytosol. Purine-nucleoside phosphorylase (Xanthosine) (EC 2.4.2.1), encoded by BLT82_RS03600.
- Adenosine + Phosphate <=> Adenine + Alpha-D-Ribose 1-phosphate in the cytosol. Purine-nucleoside phosphorylase (Adenosine) (EC 2.4.2.1), encoded by BLT82_RS03600.
- Adenine + 5-Phospho-alpha-D-ribose 1-diphosphate => AMP + Diphosphate in the cytosol. Adenine phosphoribosyltransferase (EC 2.4.2.8), encoded by BLT82_RS24180.
- Deoxyadenosine + Phosphate <=> 2-Deoxy-D-ribose 1-phosphate + Adenine in the cytosol. Purine-nucleoside phosphorylase (Deoxyadenosine) (EC 2.4.2.1), encoded by BLT82_RS03600.
- Deoxyguanosine + Phosphate <=> 2-Deoxy-D-ribose 1-phosphate + Guanine in the cytosol. Purine-nucleoside phosphorylase (Deoxyguanosine) (EC 2.4.2.4), encoded by BLT82_RS03600.
- Deoxyinosine + Phosphate <=> 2-Deoxy-D-ribose 1-phosphate + Hypoxanthine in the cytosol. Purine-nucleoside phosphorylase (Deoxyinosine) (EC 2.4.2.4), encoded by BLT82_RS03600.
- Phosphate + Thymidine <=> 2-Deoxy-D-ribose 1-phosphate + Thymine in the cytosol. Thymidine phosphorylase (EC 2.4.2.4), encoded by BLT82_RS03480.
- H2O + Hypoxanthine + Nicotinamide adenine dinucleotide => H+ + Nicotinamide adenine dinucleotide - reduced + Xanthine in the cytosol. Hypoxanthine dehydrogenase (EC 1.17.1.4), encoded by pucD or BLT82_RS26200 or BLT82_RS27410 or (BLT82_RS01825 and BLT82_RS01830 and BLT82_RS15765) or (BLT82_RS01825 and BLT82_RS15765 and BLT82_RS26175).
- H2O + Nicotinamide adenine dinucleotide + Xanthine => H+ + Nicotinamide adenine dinucleotide - reduced + Urate in the cytosol. Xanthine dehydrogenase (EC 1.17.1.4), encoded by pucD or BLT82_RS26200 or BLT82_RS27410 or (BLT82_RS01825 and BLT82_RS01830 and BLT82_RS15765) or (BLT82_RS01825 and BLT82_RS15765 and BLT82_RS26175).
- 5-Phospho-alpha-D-ribose 1-diphosphate + Xanthine => Diphosphate + Xanthosine 5'-phosphate in the cytosol. Xanthine phosphoribosyltransferase (EC 2.4.2.8), encoded by BLT82_RS11460.
- H2O + Xanthosine 5'-phosphate => Phosphate + Xanthosine in the cytosol. 5'-nucleotidase (XMP) (EC 3.1.3.5), encoded by BLT82_RS08210.
- Hypoxanthine + 5-Phospho-alpha-D-ribose 1-diphosphate => IMP + Diphosphate in the cytosol. Hypoxanthine phosphoribosyltransferase (Hypoxanthine) (EC 2.4.2.8), encoded by BLT82_RS11460 or hpt.
- Inosine + Phosphate <=> Hypoxanthine + Alpha-D-Ribose 1-phosphate in the cytosol. Purine-nucleoside phosphorylase (Inosine) (EC 2.4.2.15), encoded by BLT82_RS03600.
- Guanine + 5-Phospho-alpha-D-ribose 1-diphosphate => GMP + Diphosphate in the cytosol. Guanine phosphoribosyltransferase (EC 2.4.2.8), encoded by BLT82_RS11460 or hpt.
- GTP + H+ + H2O => Ammonium + XTP in the cytosol. GTP amine hydrolysis (spontaneous), spontaneous (no gene).
- H2O + XTP => H+ + Diphosphate + Xanthosine 5'-phosphate in the cytosol. Nucleoside triphosphate pyrophosphorylase (xtp) (EC 3.6.1.66), encoded by rdgB.
- GTP => 3',5'-Cyclic GMP + Diphosphate in the cytosol. Guanylate cyclase (EC 4.6.1.2), encoded by WP_093654299.1.
- 3',5'-Cyclic GMP + H2O => GMP + H+ in the cytosol. 3',5'-cyclic-nucleotide phosphodiesterase (EC 3.1.4.35), encoded by WP_093654963.1.
- H2O + 5-Phosphoguanylyl(3->5)guanosine => 2 GMP + H+ in the cytosol. Linear diguanylate phosphodiesterase, no gene assigned.
- ATP + GDP <=> ADP + GTP in the cytosol. Nucleoside-diphosphate kinase (ATP:GDP) (EC 2.7.4.6), encoded by ndk.
- ATP + UDP <=> ADP + UTP in the cytosol. Nucleoside-diphosphate kinase (ATP:UDP) (EC 2.7.4.6), encoded by ndk.
- H2O + UTP => H+ + Diphosphate + UMP in the cytosol. Nucleoside triphosphate pyrophosphorylase (utp) (EC 3.6.1.8), encoded by BLT82_RS17665.
- ATP + H+ + Nicotinate D-ribonucleotide <=> Deamino-NAD+ + Diphosphate in the cytosol. Nicotinate-nucleotide adenylyltransferase (EC 2.7.7.18), encoded by nadD or BLT82_RS12505.
- H2O + Xanthosine 5'-phosphate => Phosphate + Xanthosine in the periplasm. 5'-nucleotidase (XMP) (EC 3.1.3.5), encoded by BLT82_RS31925.
- H2O + IMP => Inosine + Phosphate in the periplasm. 5'-nucleotidase (IMP) (EC 3.1.3.5), encoded by BLT82_RS31925.
- H2O + UMP => Phosphate + Uridine in the periplasm. 5'-nucleotidase (UMP) (EC 3.1.3.5), encoded by BLT82_RS31925.
- DCMP + H2O => Deoxycytidine + Phosphate in the periplasm. 5'-nucleotidase (dCMP) (EC 3.1.3.89), encoded by BLT82_RS31925.
- CMP + H2O => Cytidine + Phosphate in the cytosol. 5'-nucleotidase (CMP) (EC 3.1.3.91), encoded by BLT82_RS08210.
- Cytidine + H+ + H2O => Ammonium + Uridine in the cytosol. Cytidine deaminase (EC 3.5.4.5), encoded by BLT82_RS03475 or BLT82_RS22070.
- ATP + Cytidine => ADP + CMP + H+ in the cytosol. ATP:cytidine 5'-phosphotransferase (EC 2.7.1.48), encoded by BLT82_RS01400.
- Cytidine + GTP => CMP + GDP + H+ in the cytosol. Cytidine kinase (GTP) (EC 2.7.1.48), encoded by BLT82_RS01400.
- CMP + H2O => Cytidine + Phosphate in the periplasm. 5'-nucleotidase (CMP) (EC 3.1.3.91), encoded by BLT82_RS31925.
- DTMP + H2O => Phosphate + Thymidine in the periplasm. 5'-nucleotidase (dTMP) (EC 3.1.3.89), encoded by BLT82_RS31925.
- DAMP + H2O => Deoxyadenosine + Phosphate in the periplasm. 5'-nucleotidase (dAMP) (EC 3.1.3.89), encoded by BLT82_RS31925.
- AMP + H2O => Adenosine + Phosphate in the cytosol. 5'-nucleotidase (AMP) (EC 3.1.3.5), encoded by BLT82_RS08210.
- Adenosine + H+ + H2O => Inosine + Ammonium in the cytosol. Adenosine deaminase (EC 3.5.4.4), encoded by BLT82_RS03520 or BLT82_RS10365 or BLT82_RS20550.
- Adenosine + ATP => ADP + AMP + H+ in the cytosol. Adenosine kinase (EC 2.7.1.74), encoded by BLT82_RS19030 or BLT82_RS28895.
- AMP + H2O => Adenosine + Phosphate in the periplasm. 5'-nucleotidase (AMP) (EC 3.1.3.5), encoded by BLT82_RS31925.
- DGMP + H2O => Deoxyguanosine + Phosphate in the periplasm. 5'-nucleotidase (dGMP) (EC 3.1.3.89), encoded by BLT82_RS31925.
- GMP + H2O => Guanosine + Phosphate in the periplasm. 5'-nucleotidase (GMP) (EC 3.1.3.5), encoded by BLT82_RS31925.
- GTP + H2O => GDP + H+ + Phosphate in the cytosol. Nucleoside-triphosphatase (GTP) (EC 3.6.5.6), encoded by WP_093651967.1 or rsgA.
- GTP + H2O => GMP + H+ + Diphosphate in the cytosol. Nucleoside triphosphate pyrophosphorylase (gtp) (EC 3.6.1.8), encoded by BLT82_RS17665.
- ATP + H2O => AMP + H+ + Diphosphate in the cytosol. Nucleoside triphosphate pyrophosphorylase (atp) (EC 3.6.1.8), encoded by BLT82_RS17665.
- GTP + H2O => Guanosine + Inorganic triphosphate in the cytosol. Nucleoside triphosphate tripolyhydrolase, encoded by BLT82_RS20255.
- ADP + Reduced thioredoxin => DADP + H2O + Oxidized thioredoxin in the cytosol. Ribonucleoside-diphosphate reductase (ADP) (EC 1.17.4.1), encoded by BLT82_RS00280 or BLT82_RS09210 or trxA or (BLT82_RS04980 and BLT82_RS04985).
- ATP + DAMP <=> ADP + DADP in the cytosol. Deoxyadenylate kinase (EC 2.7.4.3), encoded by BLT82_RS16925 or BLT82_RS19030.
- ATP + DADP <=> ADP + DATP in the cytosol. Nucleoside-diphosphate kinase (ATP:dADP) (EC 2.7.4.6), encoded by ndk.
- DATP + H2O => DAMP + H+ + Diphosphate in the cytosol. Nucleoside triphosphate pyrophosphorylase (datp) (EC 3.6.1.19), encoded by BLT82_RS17665.
- DAMP + H2O => Deoxyadenosine + Phosphate in the cytosol. 5'-nucleotidase (dAMP) (EC 3.1.3.89), encoded by BLT82_RS08210.
- Deoxyadenosine + H+ + H2O => Deoxyinosine + Ammonium in the cytosol. Deoxyadenosine deaminase (EC 3.5.4.4), encoded by BLT82_RS10365 or BLT82_RS20550.
- GDP + Reduced thioredoxin => DGDP + H2O + Oxidized thioredoxin in the cytosol. Ribonucleoside-diphosphate reductase (GDP) (EC 1.17.4.1), encoded by BLT82_RS00280 or BLT82_RS09210 or trxA or (BLT82_RS04980 and BLT82_RS04985).
- ATP + DGMP <=> ADP + DGDP in the cytosol. Deoxyguanylate kinase (dGMP:ATP) (EC 2.7.4.8), encoded by gmk.
- ATP + DGDP <=> ADP + DGTP in the cytosol. Nucleoside-diphosphate kinase (ATP:dGDP) (EC 2.7.4.6), encoded by ndk.
- DGTP + H2O => DGMP + H+ + Diphosphate in the cytosol. Nucleoside triphosphate pyrophosphorylase (dgtp) (EC 3.6.1.19), encoded by BLT82_RS17665.
- DGMP + H2O => Deoxyguanosine + Phosphate in the cytosol. 5'-nucleotidase (dGMP) (EC 3.1.3.89), encoded by BLT82_RS08210.
- DGTP + H2O => Deoxyguanosine + Inorganic triphosphate in the cytosol. Nucleoside triphosphate tripolyhydrolase (EC 3.1.5.1), encoded by BLT82_RS20255.
- Reduced thioredoxin + UDP => DUDP + H2O + Oxidized thioredoxin in the cytosol. Ribonucleoside-diphosphate reductase (UDP) (EC 1.17.4.1), encoded by BLT82_RS00280 or BLT82_RS09210 or trxA or (BLT82_RS04980 and BLT82_RS04985).
- ATP + Flavodoxin (reduced) - obsolete => DATP + H2O + Flavodoxin (oxidized) - obsolete in the cytosol. Ribonucleoside-triphosphate reductase (ATP) (flavodoxin), no gene assigned.
- ATP + DTMP <=> ADP + DTDP in the cytosol. DTMP kinase (EC 2.7.4.9), encoded by tmk.
- ATP + DTDP <=> ADP + DTTP in the cytosol. Nucleoside-diphosphate kinase (ATP:dTDP) (EC 2.7.4.6), encoded by ndk.
- DTTP + H2O => DTMP + H+ + Diphosphate in the cytosol. Nucleoside triphosphate pyrophosphorylase (dttp) (EC 3.6.1.19), encoded by BLT82_RS17665 or BLT82_RS17990.
- DTMP + H2O => Phosphate + Thymidine in the cytosol. 5'-nucleotidase (dTMP) (EC 3.1.3.89), encoded by BLT82_RS08210 or BLT82_RS35100.
- ATP + Thymidine => ADP + DTMP + H+ in the cytosol. Thymidine kinase (ATP:thymidine) (EC 2.7.1.21), encoded by BLT82_RS00515.

Genes: BLT82_RS08210, BLT82_RS03520, BLT82_RS10365, BLT82_RS20550, BLT82_RS19030, BLT82_RS03660, WP_093654299.1, BLT82_RS28895, WP_093652460.1, BLT82_RS11430, BLT82_RS20925, BLT82_RS28135, BLT82_RS33785, BLT82_RS33840, BLT82_RS35500, BLT82_RS24180, BLT82_RS00995, BLT82_RS16740, lysX, tadA, BLT82_RS19340, BLT82_RS32940, BLT82_RS03475, BLT82_RS22070, BLT82_RS01400, cmk, BLT82_RS16925, dcd, gmk, BLT82_RS03670, BLT82_RS05310, BLT82_RS09625, BLT82_RS13230, BLT82_RS16710, WP_093655800.1, cdgB, WP_093661326.1, tmk, BLT82_RS00515, dut, BLT82_RS17990, BLT82_RS24175, BLT82_RS13605, BLT82_RS11460, hpt, pucD, BLT82_RS26200, BLT82_RS27410, BLT82_RS01825, BLT82_RS01830, BLT82_RS15765, BLT82_RS26175, ndk, nadD, BLT82_RS12505, BLT82_RS35100, BLT82_RS31925, WP_093651967.1, rsgA, BLT82_RS17665, rdgB, BLT82_RS21715, BLT82_RS20255, WP_093654963.1, BLT82_RS03600, BLT82_RS00280, BLT82_RS09210, trxA, BLT82_RS04980, BLT82_RS04985, BLT82_RS03480, pyrH, upp, pyrR